# Photosynthesis > calvin cycle > NADPH-dependent malate dehydrogenase

Organism: Dioscorea dumetorum
Source: MapMan bin assignment (PLAZA 5.0)

Genes assigned to this bin (2):
- DDU260G0018
- DDU002G0575

Identifier: 1.2.12
Parent bin: Photosynthesis > calvin cycle
